Lipoprotein biosynthesis (diacylglyceryl transfer) in Arsukibacterium ikkense

Class: Protein modification. Proteins placed by automatic annotation (unreviewed entries).

Member: phosphatidylglycerol--prolipoprotein diacylglyceryl transferase (EC 2.5.1.145). Genes: lgt (WG68_17725, A0A0M2V0C7)
  L-cysteinyl-[prolipoprotein] + a 1,2-diacyl-sn-glycero-3-phospho-(1'-sn-glycerol) = an S-1,2-diacyl-sn-glyceryl-L-cysteinyl-[prolipoprotein] + sn-glycerol 1-phosphate + H(+) [RHEA:56712]
